XMP biosynthesis via salvage pathway in Paracoccus subflavus

Class: Purine metabolism. Proteins placed by automatic annotation (unreviewed entries).

Sub-pathway: XMP from xanthine
Step 1 of 1: xanthine phosphoribosyltransferase (EC 2.4.2.22); hypoxanthine phosphoribosyltransferase (EC 2.4.2.8). Genes: gpt (EYE42_05165, A0A4Q9G8I4)
  XMP + diphosphate = xanthine + 5-phospho-alpha-D-ribose 1-diphosphate [RHEA:10800]
  IMP + diphosphate = hypoxanthine + 5-phospho-alpha-D-ribose 1-diphosphate [RHEA:17973]
  GMP + diphosphate = guanine + 5-phospho-alpha-D-ribose 1-diphosphate [RHEA:25424]
